Drug metabolism - cytochrome P450 - Natator depressus (flatback sea turtle)
KEGG pathway nds00982
Organism: Natator depressus (flatback sea turtle) (Eukaryotes > Animals > Reptiles > Testudines)
Genes are placed on KEGG's reference pathway by orthology. The organism may not use every step.
Only part of this genome's gene assignments is listed here.
Class: Metabolism > Xenobiotics biodegradation and metabolism

Reactions
- Morphine (BAN) => Morphine-3-glucuronide. Morphine + UDP-glucuronate <=> Morphine-3-glucuronide + UDP (R08262, EC 2.4.1.17). Catalysed by glucuronosyltransferase: 141986069.
- Morphine (BAN) => Morphine-6-glucuronide. Morphine + UDP-glucuronate <=> Morphine-6-glucuronide + UDP (R08263, EC 2.4.1.17). Catalysed by glucuronosyltransferase: 141986069.
- Codeine (USP) => Codeine-6-glucuronide. UDP-glucuronate + Codeine <=> UDP + Codeine-6-glucuronide (R08261, EC 2.4.1.17). Catalysed by glucuronosyltransferase: 141986069.
- Aldophosphamide => 4-Glutathionyl cyclophosphamide. Aldophosphamide + Glutathione <=> 4-Glutathionyl cyclophosphamide + H2O (R08280, EC 2.5.1.18). Catalysed by prostaglandin-H2 D-isomerase / glutathione transferase: HPGDS (141985785); glutathione S-transferase kappa 1: GSTK1 (141984648), 142000744; glutathione S-transferase P: GSTP1 (141989895).
- Aldophosphamide => Alcophosphamide. Aldophosphamide + NADH + H+ <=> Alcophosphamide + NAD+ (R08281, EC 1.1.1.1). Catalysed by S-(hydroxymethyl)glutathione dehydrogenase / alcohol dehydrogenase: 141986290; alcohol dehydrogenase 4: 141986289.
- 2-Phenyl-1,3-propanediol monocarbamate => 3-Carbamoyl-2-phenylpropionaldehyde. 2-Phenyl-1,3-propanediol monocarbamate + NAD+ <=> 3-Carbamoyl-2-phenylpropionaldehyde + NADH + H+ (R08306, EC 1.1.1.1). Catalysed by S-(hydroxymethyl)glutathione dehydrogenase / alcohol dehydrogenase: 141986290; alcohol dehydrogenase 4: 141986289.
- 4-Hydroxy-5-phenyltetrahydro-1,3-oxazin-2-one => 5-Phenyl-1,3-oxazinane-2,4-dione. 4-Hydroxy-5-phenyltetrahydro-1,3-oxazin-2-one + NAD+ <=> 5-Phenyl-1,3-oxazinane-2,4-dione + NADH + H+ (R08310, EC 1.1.1.1). Catalysed by S-(hydroxymethyl)glutathione dehydrogenase / alcohol dehydrogenase: 141986290; alcohol dehydrogenase 4: 141986289.
- Didemethylcitalopram => Citalopram aldehyde. Didemethylcitalopram + H2O + Oxygen <=> Citalopram aldehyde + Ammonia + Hydrogen peroxide (R08348, EC 1.4.3.4). Catalysed by monoamine oxidase: MAOA (141996855), 141996867.
- Citalopram aldehyde => Citalopram propionic acid. Citalopram aldehyde + H2O + Oxygen <=> Citalopram propionic acid + Hydrogen peroxide (R08349, EC 1.2.3.1). Catalysed by aldehyde oxidase: AOX1 (141996110), 141996111.
- Demethylcitalopram => Citalopram aldehyde. Demethylcitalopram + Oxygen + H2O <=> Citalopram aldehyde + Methylamine + Hydrogen peroxide (R08347, EC 1.4.3.4). Catalysed by monoamine oxidase: MAOA, 141996867.
- Citalopram (USP/INN) => Citalopram aldehyde. Citalopram + Oxygen + H2O <=> Citalopram aldehyde + Dimethylamine + Hydrogen peroxide (R08346, EC 1.4.3.4). Catalysed by monoamine oxidase: MAOA, 141996867.
